NAD(+) biosynthesis in Alloscardovia theropitheci

Class: Cofactor biosynthesis. Proteins placed by automatic annotation (unreviewed entries).

Sub-pathway: nicotinate D-ribonucleotide from nicotinate
Step 1 of 1: nicotinate phosphoribosyltransferase (EC 6.3.4.21). Genes: EJ419_06575 (A0A4R0QWL0)
  5-phospho-alpha-D-ribose 1-diphosphate + nicotinate + ATP + H2O = nicotinate beta-D-ribonucleotide + ADP + phosphate + diphosphate [RHEA:36163]

Sub-pathway: deamido-NAD(+) from nicotinate D-ribonucleotide
Step 1 of 1: nicotinate-nucleotide adenylyltransferase (EC 2.7.7.18). Genes: nadD (EJ419_07935, A0A4R0QN71)
  nicotinate beta-D-ribonucleotide + ATP + H(+) = deamido-NAD(+) + diphosphate [RHEA:22860]

Sub-pathway: NAD(+) from deamido-NAD(+) (L-Gln route)
Step 1 of 1: NAD(+) synthase (glutamine-hydrolyzing) (EC 6.3.5.1). Genes: nadE (EJ419_01615, A0A4R0QYG2)
  deamido-NAD(+) + L-glutamine + ATP + H2O = L-glutamate + AMP + diphosphate + NAD(+) + H(+) [RHEA:24384]
